A KEGG organism pathway
Organism: Bidens hawaiensis (Eukaryotes > Plants > Eudicots > Daisy family)
Derived from the reference map by orthology, which does not show that the pathway is active here.
Only part of this genome's gene assignments is listed here.

## Reactions
  D-Tagatose 6-phosphate <=> D-Tagatose 1,6-bisphosphate. D-Tagatose 6-phosphate + ATP <=> D-Tagatose 1,6-bisphosphate + ADP (R03236, EC 2.7.1.11). Catalysed by 6-phosphofructokinase 1: 143536736, 143555214, 143576157, 143578025, 143608532, 143616454.
  D-Tagatose 6-phosphate <=> D-Tagatose 1,6-bisphosphate. CTP + D-Tagatose 6-phosphate <=> CDP + D-Tagatose 1,6-bisphosphate (R03237, EC 2.7.1.11). Catalysed by 6-phosphofructokinase 1: 143536736, 143555214, 143576157, 143578025, 143608532, 143616454.
  D-Tagatose 6-phosphate <=> D-Tagatose 1,6-bisphosphate. UTP + D-Tagatose 6-phosphate <=> UDP + D-Tagatose 1,6-bisphosphate (R03238, EC 2.7.1.11). Catalysed by 6-phosphofructokinase 1: 143536736, 143555214, 143576157, 143578025, 143608532, 143616454.
  D-Tagatose 6-phosphate <=> D-Tagatose 1,6-bisphosphate. ITP + D-Tagatose 6-phosphate <=> IDP + D-Tagatose 1,6-bisphosphate (R03239, EC 2.7.1.11). Catalysed by 6-phosphofructokinase 1: 143536736, 143555214, 143576157, 143578025, 143608532, 143616454.
  alpha-D-Glucose <=> alpha-D-Glucose 6-phosphate. ATP + alpha-D-Glucose <=> ADP + alpha-D-Glucose 6-phosphate (R01786, EC 2.7.1.1). Catalysed by hexokinase: 143616455.
  UDP-alpha-D-galactose => alpha-D-Galactosyl-(1->3)-1D-myo-inositol. UDP-alpha-D-galactose + myo-Inositol <=> UDP + alpha-D-Galactosyl-(1->3)-1D-myo-inositol (R01192, EC 2.4.1.123). Catalysed by inositol 3-alpha-galactosyltransferase: 143556661.

This pathway is Galactose metabolism - Bidens hawaiensis.
KEGG pathway bhw00052
Class: Metabolism > Carbohydrate metabolism
